Organism: Triticum aestivum
Source: MapMan bin assignment (PLAZA 5.0)

Genes assigned to this bin (6):
- LOC123087868 (protein cornichon homolog 4)
- LOC123102728 (protein cornichon homolog 1)
- LOC123110895 (protein cornichon homolog 1)
- LOC123119907 (protein cornichon homolog 1)
- LOC123165977 (protein cornichon homolog 4)
- LOC123149999 (protein cornichon homolog 4)

MapMan bin: Vesicle trafficking > ER export trafficking > protein cargo receptor activities > membrane protein cargo receptor (CNIH)
Identifier: 22.1.2.2
Parent bin: Vesicle trafficking > ER export trafficking > protein cargo receptor activities
